Putative Transporters in Vibrio alginolyticus NBRC 15630 ATCC 17749
Subsystem of EMBL GEMs Vibrio alginolyticus NBRC 15630 ATCC 17749, a genome-scale metabolic model of Vibrio alginolyticus NBRC 15630 ATCC 17749. It holds 3 reactions and 2 genes.
The model file names no subsystems; reactions are grouped by the subsystem or pathway that their identifiers have in BiGG, VMH, KEGG or MetaCyc, so a group may be only a fragment of its pathway.

1. 3-hydroxycinnamic acid transport via proton symport, reversible (HCINNMt2r)
   3-hydroxycinnamic acid [extracellular space] + H+ [extracellular space] <-> 3-hydroxycinnamic acid [cytosol] + H+ [cytosol]
   Genes: WP_017635555.1

2. 3-(3-hydroxyphenyl)propionate transport via proton symport, reversible (HPPPNt2r)
   3-(3-hydroxy-phenyl)propionate [extracellular space] + H+ [extracellular space] <-> 3-(3-hydroxy-phenyl)propionate [cytosol] + H+ [cytosol]
   Genes: WP_017635555.1

3. 3-phenylpropionate transport via proton symport, reversible (PPPNt2r)
   H+ [extracellular space] + Phenylpropanoate [extracellular space] <-> H+ [cytosol] + Phenylpropanoate [cytosol]
   Genes: WP_005382367.1